Pathway: Nitrotoluene degradation - Rhizobium hidalgonense
KEGG pathway rhid00633
Organism: Rhizobium hidalgonense (Prokaryotes > Bacteria > Alphaproteobacteria > Rhizobium)
Derived from the reference map by orthology, which does not show that the pathway is active here.
Class: Metabolism > Xenobiotics biodegradation and metabolism

## Reactions
Trinitrotoluene => 4-Hydroxylamino-2,6-dinitrotoluene. Trinitrotoluene + 2 NADPH + 2 H+ <=> 4-Hydroxylamino-2,6-dinitrotoluene + 2 NADP+ + H2O (R08014, EC 1.-.-.-). Catalysed by N-ethylmaleimide reductase: FFM81_006225, FFM81_027150.
Trinitrotoluene => 4-Hydroxylamino-2,6-dinitrotoluene. Trinitrotoluene + 2 NADH + 2 H+ <=> 4-Hydroxylamino-2,6-dinitrotoluene + 2 NAD+ + H2O (R08017, EC 1.-.-.-). Catalysed by N-ethylmaleimide reductase: FFM81_006225, FFM81_027150.
Trinitrotoluene => 2-Hydroxylamino-4,6-dinitrotoluene. Trinitrotoluene + 2 NADH + 2 H+ <=> 2-Hydroxylamino-4,6-dinitrotoluene + 2 NAD+ + H2O (R08042, EC 1.-.-.-). Catalysed by N-ethylmaleimide reductase: FFM81_006225, FFM81_027150.
